Organism: Setaria italica

Inferred computationally, by protein orthology, from the curated rice pathway; names of forms and residue numbers follow that pathway's proteins.

Steps, following the curated links (steps without a link are placed after those that make their inputs):

Reaction 1: Conversion of allantoin to allantoate
Inputs: H2O + allantoin [endoplasmic reticulum lumen]
Outputs: allantoate [endoplasmic reticulum lumen]
Catalyst: SETIT_021817mg [endoplasmic reticulum lumen], allantoinase activity (EC 3.5.2.5)
Where:
  allantoate = allantoic acid
Followed by: step 2

Reaction 2: Conversion of allantoate to ureidoglycine
Inputs: H2O + allantoate [endoplasmic reticulum lumen]
Outputs: S-ureidoglycine [endoplasmic reticulum lumen] + CO2 [endoplasmic reticulum lumen] + NH4+ [endoplasmic reticulum lumen]
Catalyst: LOC101771220 [endoplasmic reticulum lumen], allantoate deiminase activity (EC 3.5.3.9)
Where:
  S-ureidoglycine = (S)-2-ureidoglycine zwitterion
Followed by: step 3

Reaction 3: Conversion of ureidoglycine to ureidoglycolate
Inputs: S-ureidoglycine [endoplasmic reticulum lumen] + H2O
Outputs: S-(-)-Ureidoglycolate [endoplasmic reticulum lumen] + NH4+ [endoplasmic reticulum lumen]
Catalyst: LOC101757632 [endoplasmic reticulum lumen], ureidoglycine aminohydrolase activity (EC 3.5.3.26)
Where:
  S-(-)-Ureidoglycolate = (-)-ureidoglycolic acid
Followed by: step 4

Reaction 4: Conversion of ureidoglycolate to glyoxylate
Inputs: H2O + S-(-)-Ureidoglycolate [endoplasmic reticulum lumen]
Outputs: glyoxylate [endoplasmic reticulum lumen] + CO2 [endoplasmic reticulum lumen] + NH4+ [endoplasmic reticulum lumen]
Catalyst: LOC101760265 [endoplasmic reticulum lumen], ureidoglycolate hydrolase activity (EC 3.5.1.116)
Where:
  glyoxylate = glyoxylic acid
Followed by: step 5

Reaction 5: Conversion of glyoxylate to 2-hydroxy-3-oxopropanoic acid
Inputs: glyoxylate
Outputs: 2-hydroxy-3-oxopropanoic acid + CO2
Location: plastid stroma
Catalyst: LOC101775698, tartronate-semialdehyde synthase activity (EC 4.1.1.47)

Reaction 6: Conversion of glycerate to 3-phosphoglycerate
Inputs: D-glycerate + ATP
Outputs: ADP + 3PG
Location: plastid stroma
Catalyst: Homologues of Glycerate kinase [chloroplast], glycerate kinase activity (EC 2.7.1.31)
Where:
  D-glycerate = D-glyceric acid
  3PG = 3-phosphonato-D-glycerate(3-)
  Homologues of Glycerate kinase = any of LOC101754874, LOC101787006

Genes (7): LOC101754874, LOC101757632, LOC101760265, LOC101771220, LOC101775698, LOC101787006, SETIT_021817mg

Name of the pathway: Allantoin degradation
Plant Reactome R-SIT-1119502; GO: allantoin catabolic process (GO:0000256)

Part of: Amine and polyamine biosynthesis